Organism: Acidothermus cellulolyticus 11B. Proteins placed by automatic annotation (unreviewed entries).

Sub-pathway: D-glyceraldehyde 3-phosphate and glycerone phosphate from D-glucose
Step 2 of 4: glucose-6-phosphate isomerase (EC 5.3.1.9). Genes: pgi (Acel_1125, A0LTY7)
  alpha-D-glucose 6-phosphate = beta-D-fructose 6-phosphate [RHEA:11816]
Step 3 of 4: diphosphate--fructose-6-phosphate 1-phosphotransferase (EC 2.7.1.90). Genes: pfp (Acel_0983, A0LTJ6)
  beta-D-fructose 6-phosphate + diphosphate = beta-D-fructose 1,6-bisphosphate + phosphate + H(+) [RHEA:13613]
Step 4 of 4: fructose-bisphosphate aldolase (EC 4.1.2.13). Genes: Acel_2125 (A0LWT7)
  beta-D-fructose 1,6-bisphosphate = D-glyceraldehyde 3-phosphate + dihydroxyacetone phosphate [RHEA:14729]

Sub-pathway: pyruvate from D-glyceraldehyde 3-phosphate
Step 2 of 5: phosphoglycerate kinase (EC 2.7.2.3); triose-phosphate isomerase (EC 5.3.1.1). Genes: pgk (Acel_1115, A0LTX7)
  (2R)-3-phosphoglycerate + ATP = (2R)-3-phospho-glyceroyl phosphate + ADP [RHEA:14801]
  D-glyceraldehyde 3-phosphate = dihydroxyacetone phosphate [RHEA:18585]
Step 3 of 5: phosphoglycerate mutase (2,3-diphosphoglycerate-dependent) (EC 5.4.2.11); phosphoglycerate mutase (2,3-diphosphoglycerate-independent) (EC 5.4.2.12). Genes: gpmA (Acel_0075, A0LQZ1)
  (2R)-2-phosphoglycerate = (2R)-3-phosphoglycerate [RHEA:15901]
Step 5 of 5: pyruvate kinase (EC 2.7.1.40). Genes: Acel_1080 (A0LTU2)
  pyruvate + ATP = phosphoenolpyruvate + ADP + H(+) [RHEA:18157]

Pathway: glycolysis (carbohydrate degradation) in Acidothermus cellulolyticus 11B.
